A KEGG organism pathway
Organism: Modestobacter sp. L9-4 (Prokaryotes > Bacteria > Actinomycetota > Modestobacter)
Projected from a reference pathway through KEGG orthologs, so not all of it need apply to this organism.
Only part of this genome's gene assignments is listed here.

Reactions
- CDP-diacylglycerol => Phosphatidylserine. CDP-diacylglycerol + L-Serine <=> CMP + Phosphatidylserine (R01800, EC 2.7.8.8). Catalysed by CDP-diacylglycerol---serine O-phosphatidyltransferase: pssA (KUM42_05820).
- sn-Glycero-3-phosphocholine => sn-Glycerol 3-phosphate + Choline. sn-Glycero-3-phosphocholine + H2O <=> Choline + sn-Glycerol 3-phosphate (R01030, EC 3.1.4.46). Catalysed by glycerophosphoryl diester phosphodiesterase: KUM42_08530.
- Ethanolamine <=> Acetaldehyde. Ethanolamine <=> Acetaldehyde + Ammonia (R00749, EC 4.3.1.7). Catalysed by ethanolamine ammonia-lyase small subunit: eutC (KUM42_03490).
- sn-Glycero-3-phosphoethanolamine => Ethanolamine + sn-Glycerol 3-phosphate. sn-Glycero-3-phosphoethanolamine + H2O <=> Ethanolamine + sn-Glycerol 3-phosphate (R01470, EC 3.1.4.46). Catalysed by glycerophosphoryl diester phosphodiesterase: KUM42_08530.
- CDP-diacylglycerol => Phosphatidylglycerophosphate. CDP-diacylglycerol + sn-Glycerol 3-phosphate <=> CMP + Phosphatidylglycerophosphate (R01801, EC 2.7.8.5). Catalysed by CDP-diacylglycerol---glycerol-3-phosphate 3-phosphatidyltransferase: pgsA (KUM42_04700).
- CDP-diacylglycerol + Phosphatidylglycerol => Cardiolipin. Phosphatidylglycerol + CDP-diacylglycerol <=> Cardiolipin + CMP (R02030, EC 2.7.8.41). Catalysed by cardiolipin synthase (CMP-forming): KUM42_00395.
- CDP-diacylglycerol => Phosphatidylcholine. CDP-diacylglycerol + Choline <=> CMP + Phosphatidylcholine (R05794, EC 2.7.8.24). Catalysed by phosphatidylcholine synthase: KUM42_00935.

Name of this pathway: Glycerophospholipid metabolism - Modestobacter sp. L9-4
KEGG pathway mom00564
Class: Metabolism > Lipid metabolism

Modules complete in this genome
- Phosphatidylethanolamine (PE) biosynthesis, PA => PS => PE (M00093)
